# Lat
Organism: Mus musculus (translated from human by orthology)
Evidence: text mining, prediction, high-throughput screens or automatic expansion of pathway diagrams; not curated as such by hand
Identifier: O54957
Protein name: Linker for activation of T-cells family member 1

Text-mined or predicted regulation:
- Ptk2 (Focal adhesion kinase 1) acts on Lat [REACH, Sparser; PMID 28699640, 29456532, 34295339]
- Abl1 (Tyrosine-protein kinase ABL1) acts on Lat [REACH; PMID 19290927]
- Atm (Serine-protein kinase ATM) acts on Lat [NetworKIN; PMID 17570479]
- Cdk1 (Cyclin-dependent kinase 1) acts on Lat [NetworKIN; PMID 17570479]
- Gsk3b (Glycogen synthase kinase-3 beta) acts on Lat [NetworKIN; PMID 17570479]
- Insr (Insulin receptor) acts on Lat [NetworKIN; PMID 17570479]
- Mapk14 (Mitogen-activated protein kinase 14) acts on Lat [NetworKIN; PMID 17570479]
- Mapk9 (Mitogen-activated protein kinase 9) acts on Lat [Sparser; PMID 19909357]
- Pdgfrb (Platelet-derived growth factor receptor beta) acts on Lat [NetworKIN; PMID 17570479]
- Prkdc (DNA-dependent protein kinase catalytic subunit) acts on Lat [NetworKIN; PMID 17570479]
- Vwf acts on Lat [REACH; PMID 31519182]
- Egr1 (Early growth response protein 1) induces transcription of Lat [ExTRI, PAZAR, DoRothEA confidence D; PMID 9200069]
- Egr2 (E3 SUMO-protein ligase EGR2) induces transcription of Lat [ExTRI; PMID 9200069]
- Elf1 (ETS-related transcription factor Elf-1) induces transcription of Lat [ExTRI; PMID 16464244]
- Sp1 induces transcription of Lat [ENCODE-distal, ExTRI; PMID 18343609]
- Tbp (TATA-box-binding protein) induces transcription of Lat [ENCODE-distal, ExTRI; PMID 9200069]
- Usf1 (Upstream stimulatory factor 1) induces transcription of Lat [ENCODE-distal, ExTRI; PMID 8764049]
- Transcription factors without a cited paper, each regulates transcription of Lat: Batf, Bcl11a, Ctcf, E2f6, Ebf1, Ep300, Hdac2, Irf4, Jund, Max, Mef2a, Nfkb1, Pax5, Rad21, Rxra, Sin3a, Smc3, Spi1, Srf, Taf7, Tcf12, Usf2 [ENCODE-distal]; Cebpa, Esr1, Ets1, Hnf4a, Mitf, Tal1, Znf263 [PAZAR, DoRothEA confidence D]
- Phosphorylation at Tyr37 by Itk [NCI-PID; PMID 11368773, 12186560, 9489702]
- Phosphorylation at Tyr46 by Itk [NCI-PID; PMID 11368773, 12186560, 9489702]
- Phosphorylation at Ser87 by Cdk1 [KEA; PMID 17570479]; Gsk3b [KEA; PMID 17570479]; Mapk14 [KEA; PMID 17570479]
- Phosphorylation at Tyr113 by Itk [NCI-PID; PMID 11368773, 12186560, 9489702]
- Phosphorylation at Tyr136 by Itk [NCI-PID; PMID 11368773, 12186560, 9489702]; Syk [Li2012, REACH, Sparser; PMID 24782869]; Abl1 [REACH; PMID 19290927]; Plcg1 [REACH; PMID 25870599]; Lat [REACH; PMID 31611699]; Grb2 [Sparser; PMID 24265393]
- Phosphorylation at Tyr175 by Itk [NCI-PID; PMID 11368773, 12186560, 9489702]; Syk [Li2012, REACH, Reactome; PMID 24782869]
- Phosphorylation at Tyr195 by Itk [NCI-PID; PMID 11368773, 12186560, 9489702]; Grb2 [Sparser; PMID 24265393]; Vwf [REACH; PMID 31519182]; Syk [Li2012, Reactome]
- Phosphorylation at Ser199 by Atm [KEA; PMID 17570479]; Prkdc [KEA; PMID 17570479]
- Phosphorylation at Tyr235 by Itk [NCI-PID; PMID 11368773, 12186560, 9489702]; Grb2 [RLIMS-P; PMID 25870599]; Syk [Li2012]